pentose phosphate pathway (oxidative branch) I

Organism: Cicer arietinum ICC4958
Source: Carietinum_icc4958Cyc enzyme list, placed on PMN pathways by enzyme name (computationally predicted pathway/genome database)

Identifier: OXIDATIVEPENT-PWY
Pathway class: Pentose Phosphate Pathways
Part of: pentose phosphate pathway
Linked pathways: D-ribulose 5-phosphate -> pentose phosphate pathway (non-oxidative branch); D-gluconate 6-phosphate -> Entner-Doudoroff shunt
Evidence in the reference record: experimental

Summary (from the reference record of this pathway):
General Information: The pentose phosphate pathway is an alternative way of oxidizing glucose. This oxidation is coupled with NADPH synthesis. The pathway has two primary reaction sequences: the pentose phosphate pathway (oxidative branch) I and the pentose phosphate pathway (non-oxidative branch). In the former (the branch represented here), β-D-glucose 6-phosphate is oxidized to D-ribulose 5-phosphate; this step is the source of reducing equivalents for biosynthesis reactions in the shape of NADPH. The subsequent non-oxidative portion represents a series of transaldolase and transketolase reactions, in which D-ribulose 5-phosphate is converted into β-D-fructofuranose 6-phosphate and D-glyceraldehyde 3-phosphate. As a result this pathway is a source of reducing power and is also important for the conversion of hexoses to pentoses. This pathway is usually understood to be cytosolic. However, it was shown in spinach that the complete set of pentose phosphate pathway enzymes could be found in the chloroplasts of leaf cells, whereas only enzymes covering the first two steps of the pathway could be found in the cytosol [PMID 12228497].

Reactions in order:
1. D-glucopyranose 6-phosphate + NADP+ => 6-phospho D-glucono-1,5-lactone + NADPH + H+ (EC 1.1.1.49; GLU6PDEHYDROG-RXN)
   enzyme: NADP+-dependent glucose-6-phosphate dehydrogenase, encoded by Ca_19242, Ca_05557, Ca_05637, Ca_08000, Ca_04685
2. 6-phospho D-glucono-1,5-lactone + H2O => H+ + D-gluconate 6-phosphate (EC 3.1.1.31; 6PGLUCONOLACT-RXN)
   enzyme: 6-phosphogluconolactonase, encoded by Ca_14241, Ca_14282, Ca_03870, Ca_29355, Ca_10240
3. D-gluconate 6-phosphate + NADP+ => D-ribulose 5-phosphate + CO2 + NADPH (EC 1.1.1.44; RXN-9952)
   enzyme: 6-phosphogluconate dehydrogenase, decarboxylating, encoded by Ca_15592, Ca_20539

Genes (12): Ca_19242, Ca_05557, Ca_05637, Ca_08000, Ca_04685, Ca_14241, Ca_14282, Ca_03870, Ca_29355, Ca_10240, Ca_15592, Ca_20539
